MapMan bin: Protein biosynthesis > organelle machinery > plastidial ribosome > large ribosomal subunit proteome > component psRPL4
Species: Ceratophyllum demersum
Database: MapMan bin assignment (PLAZA 5.0)
Identifier: 17.7.2.1.4
Parent bin: Protein biosynthesis > organelle machinery > plastidial ribosome > large ribosomal subunit proteome

Genes assigned to this bin (2):
- CDE06G2541
- CDE07G0691
